Organism: Xenopus tropicalis

Receptors in cell-cell communication lists:
- cadm1: listed by ConnectomeDB2025; inferred from the human pair; PMID 15741237, 30131958
- cadm2 (Cell adhesion molecule 2): listed by ConnectomeDB2025; inferred from the human pair; PMID 30131958
- [this ligand]: listed by ConnectomeDB2025; inferred from the human pair; PMID 15741237, 30131958
- cadm4: listed by ConnectomeDB2025; inferred from the human pair; PMID 30131958, 33889941
- nectin1: listed by ConnectomeDB2025; inferred from the human pair; PMID 15741237
- nectin3: listed by ConnectomeDB2025; inferred from the human pair; PMID 15741237

Ligand: cadm3